Organism: Methylogaea oryzae E10, genome GCF_019669985.1 (Gammaproteobacteria); 14 of 14 orthologous groups of one pathway present.

- GlnS, Glutamyl-tRNA synthetase (COG0008; EC 6.1.1.17): K5607_RS05980 (WP_221048509.1, 466 aa), K5607_RS08615 (WP_221048812.1, 469 aa)
  tRNA(Glu) + L-glutamate + ATP = L-glutamyl-tRNA(Glu) + AMP + diphosphate
- HemA, Glutamyl-tRNA reductase (COG0373; EC 1.2.1.70): K5607_RS01850 (WP_054773528.1, 419 aa)
  (S)-4-amino-5-oxopentanoate + tRNA(Glu) + NADP(+) = L-glutamyl-tRNA(Glu) + NADPH + H(+)
- HemL, Glutamate-1-semialdehyde aminotransferase (COG0001; EC 5.4.3.8): K5607_RS16600 (WP_221047674.1, 426 aa)
  (S)-4-amino-5-oxopentanoate = 5-aminolevulinate
- HemB, Delta-aminolevulinic acid dehydratase (porphobilinogen synthase) (COG0113; EC 4.2.1.24): K5607_RS16140 (WP_221047623.1, 331 aa)
  2 5-aminolevulinate = porphobilinogen + 2 H2O + H(+)
- HemC, Porphobilinogen deaminase (COG0181; EC 2.5.1.61): K5607_RS15190 (WP_221047515.1, 310 aa)
  4 porphobilinogen + H2O = hydroxymethylbilane + 4 NH4(+)
- HemD, Uroporphyrinogen-III synthase (COG1587; EC 4.2.1.75): K5607_RS15185 (WP_221047514.1, 710 aa)
  hydroxymethylbilane = uroporphyrinogen III + H2O
- HemE, Uroporphyrinogen-III decarboxylase (COG0407; EC 4.1.1.37): K5607_RS06640 (WP_221048591.1, 341 aa), K5607_RS16690 (WP_221047681.1, 356 aa)
  uroporphyrinogen III + 4 H(+) = coproporphyrinogen III + 4 CO2
- HemF, Coproporphyrinogen III oxidase, oxygen-dependent (COG0408; EC 1.3.3.3): K5607_RS16150 (WP_221047624.1, 304 aa)
  coproporphyrinogen III + O2 + 2 H(+) = protoporphyrinogen IX + 2 CO2 + 2 H2O
- HemN, Coproporphyrinogen III oxidase, SAM-dependent (COG0635; EC 1.3.98.3): K5607_RS17270 (WP_246598914.1, 383 aa)
  coproporphyrinogen III + 2 S-adenosyl-L-methionine = protoporphyrinogen IX + 2 5'-deoxyadenosine + 2 L-methionine + 2 CO2
- FldA, Protoporphyrinogen IX dehydrogenase (menaquionone) (COG0716; EC 1.3.5.3): K5607_RS11205 (WP_082411425.1, 148 aa)
  protoporphyrinogen IX + 3 a quinone = protoporphyrin IX + 3 a quinol
- HemY, Protoporphyrinogen IX oxidase (COG1232; EC 1.3.3.4): K5607_RS02715 (WP_221048113.1, 465 aa), K5607_RS08765 (WP_054772726.1, 535 aa)
  protoporphyrinogen IX + 3 O2 = protoporphyrin IX + 3 H2O2
- HemJ, Protoporphyrinogen oxidase HemJ (COG1981; EC 1.3.99.-): K5607_RS01330 (WP_221047990.1, 140 aa)
- HemH, Protoheme ferro-lyase (ferrochelatase) (COG0276; EC 4.99.1.1): K5607_RS09120 (WP_221046833.1, 338 aa)
- CysG2, Siroheme synthase (precorrin-2 oxidase/ferrochelatase domain) (COG1648; EC 1.3.1.76): K5607_RS10455 (WP_221046984.1, 462 aa)
  precorrin-2 + NAD(+) = sirohydrochlorin + NADH + 2 H(+)

Pathway or system: Heme biosynthesis.
